MapMan bin: Protein translocation > peroxisome > importomer translocation system > receptor export system > Pex1-Pex6 subcomplex > component Pex6
Species: Lolium perenne
Database: MapMan bin assignment (PLAZA 5.0)
Identifier: 23.4.1.5.1.2
Parent bin: Protein translocation > peroxisome > importomer translocation system > receptor export system > Pex1-Pex6 subcomplex

Genes assigned to this bin (1):
- V3.Lp_chr2_0G21188
